A KEGG organism pathway
Organism: Corynebacterium hansenii (Prokaryotes > Bacteria > Actinomycetota > Corynebacterium)
The steps and any description are KEGG's general ones. This genome's genes are matched to them by orthology.

Reaction sequence 1 (genes listed for only part of it)
Step 1: GTP => 2,5-Diamino-6-(5-phospho-D-ribosylamino)pyrimidin-4(3H)-one. GTP + 4 H2O <=> Formate + 2,5-Diamino-6-(5-phospho-D-ribosylamino)pyrimidin-4(3H)-one + 2 Orthophosphate (R00425, EC 3.5.4.25). Catalysed by 3,4-dihydroxy 2-butanone 4-phosphate synthase / GTP cyclohydrolase II: ribBA (CHAN_06695).
Step 2: 2,5-Diamino-6-(5-phospho-D-ribosylamino)pyrimidin-4(3H)-one => 5-Amino-6-(5'-phosphoribosylamino)uracil. 2,5-Diamino-6-(5-phospho-D-ribosylamino)pyrimidin-4(3H)-one + H2O <=> 5-Amino-6-(5'-phosphoribosylamino)uracil + Ammonia (R03459, EC 3.5.4.26). Catalysed by diaminohydroxyphosphoribosylaminopyrimidine deaminase / 5-amino-6-(5-phosphoribosylamino)uracil reductase: ribD2 (CHAN_06685).
Step 3: 5-Amino-6-(5'-phosphoribosylamino)uracil => 5-Amino-6-(5'-phospho-D-ribitylamino)uracil. 5-Amino-6-(5'-phospho-D-ribitylamino)uracil + NADP+ <=> 5-Amino-6-(5'-phosphoribosylamino)uracil + NADPH + H+ (R03458, EC 1.1.1.193). Catalysed by diaminohydroxyphosphoribosylaminopyrimidine deaminase / 5-amino-6-(5-phosphoribosylamino)uracil reductase: ribD2.
Step 4: 5-Amino-6-(5'-phospho-D-ribitylamino)uracil => 5-Amino-6-(1-D-ribitylamino)uracil. Reaction R07280. No gene is listed for this step.
Step 5: New starting compound: D-Ribulose 5-phosphate => L-3,4-Dihydroxybutan-2-one 4-phosphate. D-Ribulose 5-phosphate <=> L-3,4-Dihydroxybutan-2-one 4-phosphate + Formate (R07281, EC 4.1.99.12). Catalysed by 3,4-dihydroxy 2-butanone 4-phosphate synthase / GTP cyclohydrolase II: ribBA.
Step 6: 5-Amino-6-(1-D-ribitylamino)uracil + L-3,4-Dihydroxybutan-2-one 4-phosphate => 6,7-Dimethyl-8-(D-ribityl)lumazine. 5-Amino-6-(1-D-ribitylamino)uracil + L-3,4-Dihydroxybutan-2-one 4-phosphate <=> 6,7-Dimethyl-8-(D-ribityl)lumazine + 2 H2O + Orthophosphate (R04457, EC 2.5.1.78). Catalysed by 6,7-dimethyl-8-ribityllumazine synthase: ribH (CHAN_06700).
Step 7: 6,7-Dimethyl-8-(D-ribityl)lumazine => Riboflavin. 2 6,7-Dimethyl-8-(D-ribityl)lumazine <=> Riboflavin + 5-Amino-6-(1-D-ribitylamino)uracil (R00066, EC 2.5.1.9). Catalysed by riboflavin synthase: ribE (CHAN_06690).
Step 8: Riboflavin => FMN. ATP + Riboflavin <=> ADP + FMN (R00549, EC 2.7.1.26). Catalysed by riboflavin kinase / FMN adenylyltransferase: ribF (CHAN_05785).
Step 9: FMN => FAD. ATP + FMN <=> Diphosphate + FAD (R00161, EC 2.7.7.2). Catalysed by riboflavin kinase / FMN adenylyltransferase: ribF.

Further reactions
* Reduced FMN => Dimethylbenzimidazole. Reduced FMN + Oxygen <=> Dimethylbenzimidazole + D-Erythrose 4-phosphate + H2O (R09083, EC 1.13.11.79). Catalysed by 5,6-dimethylbenzimidazole synthase: bluB (CHAN_11810).
* FMN => Reduced FMN. Reduced FMN + NADP+ <=> FMN + NADPH + H+ (R05706, EC 1.5.1.38). Catalysed by FMN reductase: CHAN_06485.

This pathway is Riboflavin metabolism - Corynebacterium hansenii.
KEGG pathway chan00740
Class: Metabolism > Metabolism of cofactors and vitamins
